Carbamoyl phosphate degradation in Latilactobacillus sakei subsp. sakei 23K

Class: Metabolic intermediate metabolism. Proteins placed by automatic annotation (unreviewed entries).

Sub-pathway: CO(2) and NH(3) from carbamoyl phosphate
Step 1 of 1: carbamate kinase (EC 2.7.2.2). Genes: arcC (LCA_0372, Q38YQ4), LCA_0071 (Q38ZK7)
  hydrogencarbonate + NH4(+) + ATP = carbamoyl phosphate + ADP + H2O + H(+) [RHEA:10152]
